S-adenosyl-L-methionine biosynthesis in Streptomyces kanamyceticus

Class: Amino-acid biosynthesis. Proteins placed by automatic annotation (unreviewed entries).

Sub-pathway: S-adenosyl-L-methionine from L-methionine
Step 1 of 1: methionine adenosyltransferase (EC 2.5.1.6). Genes: metK (CP970_36485, A0A5J6GIC7)
  L-methionine + ATP + H2O = S-adenosyl-L-methionine + phosphate + diphosphate [RHEA:21080]
